AMP biosynthesis via de novo pathway in Neoakkermansia glycaniphila

Class: Purine metabolism. Proteins placed by automatic annotation (unreviewed entries).

Sub-pathway: AMP from IMP
Step 1 of 2: adenylosuccinate synthase (EC 6.3.4.4). Genes: purA (PYTT_1798, A0A1C7P8T3)
  IMP + L-aspartate + GTP = N(6)-(1,2-dicarboxyethyl)-AMP + GDP + phosphate + 2 H(+) [RHEA:15753]
